Glycogen biosynthesis in Vibrio halioticoli NBRC 102217

Class: Glycan biosynthesis. Proteins placed by automatic annotation (unreviewed entries).

Member: glucose-1-phosphate adenylyltransferase (EC 2.7.7.27). Genes: glgC (VHA01S_008_01060, V5FFM3), glgC (VHA01S_028_00050, V5FJ26)
  alpha-D-glucose 1-phosphate + ATP + H(+) = ADP-alpha-D-glucose + diphosphate [RHEA:12120]
Member: starch synthase (EC 2.4.1.21). Genes: glgA (VHA01S_079_00060, V5FHN0)
  [(1->4)-alpha-D-glucosyl](n) + ADP-alpha-D-glucose = [(1->4)-alpha-D-glucosyl](n+1) + ADP + H(+) [RHEA:18189]
Other members. Genes: glgB (VHA01S_032_00010, V5FJY1)
